NAD(+) biosynthesis in Pachysolen tannophilus NRRL Y-2460

Class: Cofactor biosynthesis. Proteins placed by automatic annotation (unreviewed entries).

Sub-pathway: NAD(+) from nicotinamide D-ribonucleotide
Step 1 of 1: nicotinamide-nucleotide adenylyltransferase (EC 2.7.7.1). Genes: PACTADRAFT_74801 (A0A1E4TZT9)
  beta-nicotinamide D-ribonucleotide + ATP + H(+) = diphosphate + NAD(+) [RHEA:21360]

Sub-pathway: nicotinate D-ribonucleotide from nicotinate
Step 1 of 1: nicotinate phosphoribosyltransferase (EC 6.3.4.21). Genes: PACTADRAFT_76641 (A0A1E4TTR2)
  5-phospho-alpha-D-ribose 1-diphosphate + nicotinate + ATP + H2O = nicotinate beta-D-ribonucleotide + ADP + phosphate + diphosphate [RHEA:36163]

Sub-pathway: quinolinate from L-kynurenine
Step 1 of 3: kynurenine 3-monooxygenase (EC 1.14.13.9). Genes: BNA4 (PACTADRAFT_35829, A0A1E4TNE9)
  L-kynurenine + NADPH + O2 + H(+) = 3-hydroxy-L-kynurenine + NADP(+) + H2O [RHEA:20545]
Step 2 of 3: kynureninase (EC 3.7.1.3). Genes: BNA5 (PACTADRAFT_73591, A0A1E4U1Q2)
  L-kynurenine + H2O = anthranilate + L-alanine + H(+) [RHEA:16813]
  3-hydroxy-L-kynurenine + H2O = 3-hydroxyanthranilate + L-alanine + H(+) [RHEA:25143]

Sub-pathway: nicotinate D-ribonucleotide from quinolinate
Step 1 of 1: nicotinate-nucleotide diphosphorylase (carboxylating) (EC 2.4.2.19). Genes: PACTADRAFT_4876 (A0A1E4TQF8)
  nicotinate beta-D-ribonucleotide + CO2 + diphosphate = quinolinate + 5-phospho-alpha-D-ribose 1-diphosphate + 2 H(+) [RHEA:12733]

Sub-pathway: deamido-NAD(+) from nicotinate D-ribonucleotide
Step 1 of 1: nicotinate-nucleotide adenylyltransferase (EC 2.7.7.18); nicotinamide-nucleotide adenylyltransferase (EC 2.7.7.1). Genes: PACTADRAFT_50873 (A0A1E4TTH1)
  nicotinate beta-D-ribonucleotide + ATP + H(+) = deamido-NAD(+) + diphosphate [RHEA:22860]
  beta-nicotinamide D-ribonucleotide + ATP + H(+) = diphosphate + NAD(+) [RHEA:21360]

Sub-pathway: NAD(+) from deamido-NAD(+) (L-Gln route)
Step 1 of 1: NAD(+) synthase (glutamine-hydrolyzing) (EC 6.3.5.1). Genes: PACTADRAFT_47078 (A0A1E4TN30)
  deamido-NAD(+) + L-glutamine + ATP + H2O = L-glutamate + AMP + diphosphate + NAD(+) + H(+) [RHEA:24384]
